5-phospho-alpha-D-ribose 1-diphosphate biosynthesis in Pseudoleptotrichia goodfellowii F0264

Class: Metabolic intermediate biosynthesis. Proteins placed by automatic annotation (unreviewed entries).

Sub-pathway: 5-phospho-alpha-D-ribose 1-diphosphate from D-ribose 5-phosphate (route I)
Step 1 of 1: ribose-phosphate diphosphokinase (EC 2.7.6.1). Genes: prs (HMPREF0554_0167, D0GMS4)
  D-ribose 5-phosphate + ATP = 5-phospho-alpha-D-ribose 1-diphosphate + AMP + H(+) [RHEA:15609]

Not placed at a step:
Member: phosphopentomutase (EC 5.4.2.7). Genes: deoB (HMPREF0554_2307, D0GM61)
  2-deoxy-alpha-D-ribose 1-phosphate = 2-deoxy-D-ribose 5-phosphate [RHEA:27658]
  alpha-D-ribose 1-phosphate = D-ribose 5-phosphate [RHEA:18793]
